Organism: Rattus norvegicus (translated from human by orthology)
Evidence: text mining, prediction, high-throughput screens or automatic expansion of pathway diagrams; not curated as such by hand

Text-mined or predicted regulation:
1. A6HTX4 acts on [this gene product] [REACH; PMID 31300317]
2. Areg (Amphiregulin) acts on [this gene product] [REACH; PMID 26503469]
3. Prkaa1 (5'-AMP-activated protein kinase catalytic subunit alpha-1) acts on [this gene product] [Sparser; PMID 27444205]
4. Bcl11b induces transcription of [this gene product] [ExTRI; PMID 18831712]
5. Fosl1 (Fos-related antigen 1) induces transcription of [this gene product] [ExTRI; PMID 23455325]
6. Irf3 induces transcription of [this gene product] [ExTRI; PMID 18068231]
7. Myc (Myc proto-oncogene protein) induces transcription of [this gene product] [ExTRI; PMID 15808510]
8. Ncoa3 induces transcription of [this gene product] [ExTRI; PMID 15808510]
9. Nfkb2 induces transcription of [this gene product] [ExTRI; PMID 20097177]
10. Nfkbib induces transcription of [this gene product] [ExTRI; PMID 20097177]
11. Ovol1 induces transcription of [this gene product] [ExTRI; PMID 18268325]
12. Rela induces transcription of [this gene product] [ExTRI; PMID 15047705]
13. Relb induces transcription of [this gene product] [ExTRI; PMID 16902410]
14. Tp63 (Tumor protein 63) induces transcription of [this gene product] [ExTRI; PMID 18633439]
15. Usf2 induces transcription of [this gene product] [ExTRI; PMID 15557322]
16. Transcription factors without a cited paper, each regulates transcription of [this gene product]: A0A8I5ZMQ8, Spi1, Tfap2c [PAZAR, DoRothEA confidence D]; A6JMJ5 [ReMap, DoRothEA confidence D]

Target: Chuk
Identifier: A0A8I6ANR6